MapMan bin: Cell wall organisation > lignin > monolignol conjugation and polymerization
Species: Brassica rapa
Database: MapMan bin assignment (PLAZA 5.0)
Identifier: 21.6.2
Parent bin: Cell wall organisation > lignin
Child terms with annotated genes: Cell wall organisation > lignin > monolignol conjugation and polymerization > lignin laccase (9); Cell wall organisation > lignin > monolignol conjugation and polymerization > lignin peroxidase (7)

Cell wall organisation > lignin > monolignol conjugation and polymerization > lignin laccase (9):
- BraA02t04699Z
- BraA10t43805Z
- BraA10t43696Z
- BraA04t18388Z
- BraA05t22595Z
- BraA05t20525Z
- BraA03t10451Z
- BraA02t05747Z
- BraA05t19761Z

Cell wall organisation > lignin > monolignol conjugation and polymerization > lignin peroxidase (7):
BraA07t29484Z, BraA07t28053Z, BraA09t39868Z, BraA09t36650Z, BraA03t15495Z, BraA01t00228Z, BraA10t42963Z
